Organism: Saccharopolyspora rhizosphaerae. Proteins placed by automatic annotation (unreviewed entries).

Sub-pathway: pyridoxine 5'-phosphate from D-erythrose 4-phosphate
Step 3 of 5: phosphoserine transaminase (EC 2.6.1.52). Genes: serC (EIL87_14975, A0A3R8Q8E2)
  O-phospho-L-serine + 2-oxoglutarate = 3-phosphooxypyruvate + L-glutamate [RHEA:14329]
  4-(phosphooxy)-L-threonine + 2-oxoglutarate = (R)-3-hydroxy-2-oxo-4-phosphooxybutanoate + L-glutamate [RHEA:16573]

Pathway: pyridoxine 5'-phosphate biosynthesis (cofactor biosynthesis) in Saccharopolyspora rhizosphaerae.
